A KEGG organism pathway
Organism: Pseudomonas asgharzadehiana (Prokaryotes > Bacteria > other Gammaproteobacteria > Pseudomonas)
Derived from the reference map by orthology, which does not show that the pathway is active here.

Interactions and regulation (reference wiring, genes placed by orthology)
  Key: -> activation, -| inhibition, => induced expression, =| repressed expression, --- binding, -+- dissociation, ..> indirect effect, -/- lost interaction, ... state change.
  C18G peptide -> KSS96_21845 [phoQ]
  KSS96_21845 [phoQ] -> KSS96_21850 [phoP]
  KSS96_21850 [phoP] => arnC; arnA; KSS96_15135 [arnD]; arnT; KSS96_15145 [arnE]; arnF
  Polymyxin B (INN)/Colistin (INN) -> KSS96_13685 [parS]
  KSS96_13685 [parS] -> KSS96_13680 [parR]
  KSS96_13680 [parR] => arnC; arnA; KSS96_15135 [arnD]; arnT; KSS96_15145 [arnE]; arnF
  KSS96_01700 [prtC]/KSS96_14830 [prtC] -| LL-37
  KSS96_22620 [cpxR] => KSS96_00645 [amiABC]/KSS96_03530 [amiABC]; KSS96_08040 [degP]; dsbA; KSS96_20985 [PPIA]
  KSS96_07700 [acrA]/KSS96_16070 [acrA] --- KSS96_07695 [acrB]/KSS96_16075 [acrB]
  the complex of KSS96_07700 [acrA]/KSS96_16070 [acrA] + KSS96_07695 [acrB]/KSS96_16075 [acrB] --- KSS96_17940 [tolC]/KSS96_03395 [tolC]
  lpxA -> KDO2-lipid A

Genes
  KSS96_21845: HAMP domain-containing protein [K07637; EC 2.7.13.3]
  KSS96_21850: response regulator [K07660]
  KSS96_13685: HAMP domain-containing protein [K18072; EC 2.7.13.3]
  KSS96_13680: winged helix-turn-helix domain-containing protein [K18073]
  arnC (KSS96_15125): undecaprenyl-phosphate 4-deoxy-4-formamido-L-arabinose transferase [K10012; EC 2.4.2.53]
  arnA (KSS96_15130): bifunctional UDP-4-amino-4-deoxy-L-arabinose formyltransferase/UDP-glucuronic acid oxidase ArnA [K10011; EC 2.1.2.13, 1.1.1.305]
  KSS96_15135: 4-deoxy-4-formamido-L-arabinose-phosphoundecaprenol deformylase [K13014; EC 3.5.1.-]
  arnT (KSS96_18805): lipid IV(A) 4-amino-4-deoxy-L-arabinosyltransferase [K07264; EC 2.4.2.43]
  arnT (KSS96_15140): lipid IV(A) 4-amino-4-deoxy-L-arabinosyltransferase [K07264; EC 2.4.2.43]
  KSS96_15145: EamA family transporter [K12962]
  arnF (KSS96_15150): 4-amino-4-deoxy-L-arabinose-phosphoundecaprenol flippase subunit ArnF [K12963]
  KSS96_01700: M10 family metallopeptidase C-terminal domain-containing protein [K01406; EC 3.4.24.40]
  KSS96_14830: serralysin family metalloprotease [K01406; EC 3.4.24.40]
  KSS96_22620: response regulator transcription factor [K07662]
  KSS96_00645: N-acetylmuramoyl-L-alanine amidase [K01448; EC 3.5.1.28]
  KSS96_03530: N-acetylmuramoyl-L-alanine amidase [K01448; EC 3.5.1.28]
  KSS96_08040: DegQ family serine endoprotease [K04771; EC 3.4.21.107]
  dsbA (KSS96_01280): thiol:disulfide interchange protein DsbA [K03673; EC 1.8.4.15]
  KSS96_20985: peptidylprolyl isomerase A [K03767; EC 5.2.1.8]
  KSS96_07700: efflux RND transporter periplasmic adaptor subunit [K03585]
  KSS96_16070: efflux RND transporter periplasmic adaptor subunit [K03585]
  KSS96_07695: efflux RND transporter permease subunit [K18138]
  KSS96_16075: multidrug efflux RND transporter permease subunit [K18138]
  KSS96_17940: TolC family protein [K12340]
  KSS96_03395: TolC family outer membrane protein [K12340]
  lpxA (KSS96_07220): acyl-ACP--UDP-N-acetylglucosamine O-acyltransferase [K00677; EC 2.3.1.129]
  mprF (KSS96_23230): bifunctional lysylphosphatidylglycerol flippase/synthetase MprF [K14205; EC 2.3.2.3]

This pathway is Cationic antimicrobial peptide (CAMP) resistance - Pseudomonas asgharzadehiana.
KEGG pathway pasg01503
Class: Human Diseases > Drug resistance: antimicrobial
